Organism: Saccharomyces cerevisiae

Inferred computationally, by protein orthology, from the curated human pathway; names of forms and residue numbers follow that pathway's proteins.

Steps (the source gives no order):

Step 1: SLC35B4 mediates the transport of UDP-xylose into the Golgi lumen
Equation: UDP-Xyl [cytosol] => UDP-Xyl [Golgi lumen]
Catalyst: YEA4 [Golgi membrane], UDP-xylose transmembrane transporter activity
Where:
  UDP-Xyl = UDP-alpha-D-xylose(2-)
PMID: 15911612

Step 2: SLC35B4 mediates the transport of UDP-N-acetylglucosamine into the Golgi lumen
Equation: UDP-GlcNAc [cytosol] => UDP-GlcNAc [Golgi lumen]
Catalyst: YEA4 [Golgi membrane], UDP-N-acetylglucosamine transmembrane transporter activity
Where:
  UDP-GlcNAc = UDP-N-acetyl-alpha-D-glucosamine(2-)
PMID: 15911612

Genes (1): YEA4

Name of the pathway: Transport of nucleotide sugars
Reactome R-SCE-727802

Parent pathway: Transport of vitamins, nucleosides, and related molecules

PMID: 19164095, 16981043, 12759756